Tricarboxylic acid cycle in Thiobaca trueperi

Class: Carbohydrate metabolism. Proteins placed by automatic annotation (unreviewed entries).

Sub-pathway: isocitrate from oxaloacetate
Step 1 of 2: citrate synthase (unknown stereospecificity) (EC 2.3.3.16); citrate (Si)-synthase (EC 2.3.3.1). Genes: EDC35_105163 (A0A4R3MWJ5)
  oxaloacetate + acetyl-CoA + H2O = citrate + CoA + H(+) [RHEA:16845]
Step 1 of 2: citrate synthase (unknown stereospecificity) (EC 2.3.3.16); citrate (Si)-synthase (EC 2.3.3.1); 2-methylcitrate synthase (EC 2.3.3.5). Genes: EDC35_11019 (A0A4V2V0X6)
  oxaloacetate + acetyl-CoA + H2O = citrate + CoA + H(+) [RHEA:16845]
  propanoyl-CoA + oxaloacetate + H2O = (2S,3S)-2-methylcitrate + CoA + H(+) [RHEA:23780]
Step 2 of 2: aconitate hydratase (EC 4.2.1.3). Genes: EDC35_102439 (A0A4V2V1Z6)
  citrate = D-threo-isocitrate [RHEA:10336]

Sub-pathway: succinate from succinyl-CoA (ligase route)
Step 1 of 1: succinate--CoA ligase (ADP-forming) (EC 6.2.1.5); succinate--CoA ligase (GDP-forming) (EC 6.2.1.4). Genes: sucD (EDC35_10982, A0A4R3MSG8), sucC (EDC35_10983, A0A4R3MT86)
  succinate + ATP + CoA = succinyl-CoA + ADP + phosphate [RHEA:17661]
  GTP + succinate + CoA = succinyl-CoA + GDP + phosphate [RHEA:22120]

Sub-pathway: fumarate from succinate (eukaryal route)
Step 1 of 1: succinate dehydrogenase (EC 1.3.5.1). Genes: EDC35_102166 (A0A4R3N1V3)
  a quinone + succinate = fumarate + a quinol [RHEA:40523]

Not placed at a step:
Other members. Genes: EDC35_102165 (A0A4R3N289)
